# Pentose and glucuronate interconversions - Azospirillum argentinense
KEGG pathway aare00040
Organism: Azospirillum argentinense (Prokaryotes > Bacteria > Alphaproteobacteria > Azospirillum)
The steps and any description are KEGG's general ones. This genome's genes are matched to them by orthology.
Class: Metabolism > Carbohydrate metabolism

[Glucuronate degradation, glucuronate => pyruvate + glyceraldehyde-3P (module M00061, complete in this genome)]
Step 1: D-Glucuronate <=> D-Fructuronate (R01482, EC 5.3.1.12). Catalysed by glucuronate isomerase: D3093_27990.
Step 2: D-Fructuronate <=> D-Mannonate. D-Mannonate + NAD+ <=> D-Fructuronate + NADH + H+ (R02454, EC 1.1.1.57). Catalysed by fructuronate reductase: D3093_27935.
Step 3: D-Mannonate <=> 2-Dehydro-3-deoxy-D-gluconate. D-Mannonate <=> 2-Dehydro-3-deoxy-D-gluconate + H2O (R05606, EC 4.2.1.8). Catalysed by mannonate dehydratase: uxuA (D3093_27930).
Step 4: 2-Dehydro-3-deoxy-D-gluconate <=> 2-Dehydro-3-deoxy-6-phospho-D-gluconate. ATP + 2-Dehydro-3-deoxy-D-gluconate <=> ADP + 2-Dehydro-3-deoxy-6-phospho-D-gluconate (R01541, EC 2.7.1.45). Catalysed by 2-dehydro-3-deoxygluconokinase: D3093_29690.
Step 5: 2-Dehydro-3-deoxy-6-phospho-D-gluconate <=> Pyruvate + D-Glyceraldehyde 3-phosphate. 2-Dehydro-3-deoxy-6-phospho-D-gluconate <=> D-Glyceraldehyde 3-phosphate + Pyruvate (R05605, EC 4.1.2.14). Catalysed by 2-dehydro-3-deoxyphosphogluconate aldolase / (4S)-4-hydroxy-2-oxoglutarate aldolase: eda (D3093_29680).

[Galacturonate degradation, bacteria, galacturonate => pyruvate + glyceraldehyde-3P (module M00631, complete in this genome)]
Step 1: D-Galacturonate <=> D-Tagaturonate (R01983, EC 5.3.1.12). Catalysed by glucuronate isomerase: D3093_27990.
Step 2: D-Tagaturonate => D-Altronate. D-Altronate + NAD+ <=> D-Tagaturonate + NADH + H+ (R02555, EC 1.1.1.58). Catalysed by tagaturonate reductase: D3093_18390, D3093_27815.
Step 3: D-Altronate => 2-Dehydro-3-deoxy-D-gluconate. D-Altronate <=> 2-Dehydro-3-deoxy-D-gluconate + H2O (R01540, EC 4.2.1.7). Catalysed by altronate hydrolase: D3093_18385.
Step 4: 2-Dehydro-3-deoxy-D-gluconate <=> 2-Dehydro-3-deoxy-6-phospho-D-gluconate. Reaction R01541 (D3093_29690), as in step 4 of module M00061.
Step 5: 2-Dehydro-3-deoxy-6-phospho-D-gluconate <=> Pyruvate + D-Glyceraldehyde 3-phosphate. Reaction R05605 (eda), as in step 5 of module M00061.

[Further reactions]
UDP-glucose <=> UDP-glucuronate. UDP-glucose + H2O + 2 NAD+ <=> UDP-glucuronate + 2 NADH + 2 H+ (R00286, EC 1.1.1.22). Catalysed by UDPglucose 6-dehydrogenase: D3093_34590, D3093_26665.
beta-D-Glucuronoside => D-Glucuronate. H2O + beta-D-Glucuronoside <=> D-Glucuronate + Alcohol (R01478, EC 3.2.1.31). Catalysed by beta-glucuronidase: D3093_31660.
D-Glucose 1-phosphate => UDP-glucose. UTP + D-Glucose 1-phosphate <=> Diphosphate + UDP-glucose (R00289, EC 2.7.7.9). Catalysed by UTP--glucose-1-phosphate uridylyltransferase: galU (D3093_27610).
D-Xylonolactone <=> D-Xylonate. D-Xylonolactone + H2O <=> D-Xylonate (R02427, EC 3.1.1.110). Catalysed by xylono-1,5-lactonase: D3093_27375, D3093_27770.
D-Xylonate <=> 2-Dehydro-3-deoxy-D-xylonate. D-Xylonate <=> 2-Dehydro-3-deoxy-D-xylonate + H2O (R02429, EC 4.2.1.82). Catalysed by xylonate dehydratase: D3093_27800.
2,5-Dioxopentanoate => 2-Oxoglutarate. 2,5-Dioxopentanoate + NADP+ + H2O <=> 2-Oxoglutarate + NADPH + H+ (R00264, EC 1.2.1.26). Catalysed by 2,5-dioxopentanoate dehydrogenase: D3093_21200, D3093_27760.
2,5-Dioxopentanoate => 2-Oxoglutarate. 2,5-Dioxopentanoate + NAD+ + H2O <=> 2-Oxoglutarate + NADH + H+ (R11768, EC 1.2.1.-). Catalysed by alpha-ketoglutaric semialdehyde dehydrogenase: D3093_30975, D3093_32880, D3093_29520.
D-Xylose <=> D-Xylulose (R01432, EC 5.3.1.5). Catalysed by xylose isomerase: xylA (D3093_30240).
5-Dehydro-4-deoxy-D-glucuronate <=> (4S)-4,6-Dihydroxy-2,5-dioxohexanoate (R04383, EC 5.3.1.17). Catalysed by 4-deoxy-L-threo-5-hexosulose-uronate ketol-isomerase: D3093_26965.
4-Deoxy-L-threo-hex-4-enopyranuronate <=> 5-Dehydro-4-deoxy-D-glucuronate (R13196, EC 4.2.99.25). Catalysed by unsaturated pyranuronate lyase: D3093_27955.
2-Dehydro-3-deoxy-D-gluconate <=> (4S)-4,6-Dihydroxy-2,5-dioxohexanoate. 2-Dehydro-3-deoxy-D-gluconate + NAD+ <=> (4S)-4,6-Dihydroxy-2,5-dioxohexanoate + NADH + H+ (R01542, EC 1.1.1.127). Catalysed by 2-dehydro-3-deoxy-D-gluconate 5-dehydrogenase: kduD (D3093_26960), kduD (D3093_27950).
D-Ribulose 5-phosphate <=> D-Xylulose 5-phosphate (R01529, EC 5.1.3.1). Catalysed by ribulose-phosphate 3-epimerase: D3093_00675.
D-Ribulose 1-phosphate <=> Glycerone phosphate + Glycolaldehyde (R12696, EC 4.1.2.17). Catalysed by L-fuculose-phosphate aldolase: D3093_13365.

[Modules complete in this genome]
Glucuronate degradation, glucuronate => pyruvate + glyceraldehyde-3P (M00061)
Galacturonate degradation, bacteria, galacturonate => pyruvate + glyceraldehyde-3P (M00631)
